# Starch and sucrose metabolism - Vibrio anguillarum NB10
KEGG pathway vau00500
Organism: Vibrio anguillarum NB10 (Prokaryotes > Bacteria > other Gammaproteobacteria > Vibrio)
Genes are placed on KEGG's reference pathway by orthology. The organism may not use every step.
Class: Metabolism > Carbohydrate metabolism

Glycogen biosynthesis, glucose-1P => glycogen/starch (module M00854, complete in this genome)
1) D-Glucose 1-phosphate => UDP-glucose. UTP + D-Glucose 1-phosphate <=> Diphosphate + UDP-glucose (R00289, EC 2.7.7.9). Catalysed by UTP--glucose-1-phosphate uridylyltransferase: galU (VANGNB10_cI0273c).
2) UDP-glucose => Amylose. Reaction R00292. No gene is listed for this step.
3) From the substrate of step 1: D-Glucose 1-phosphate => ADP-glucose. ATP + D-Glucose 1-phosphate <=> Diphosphate + ADP-glucose (R00948, EC 2.7.7.27). Catalysed by glucose-1-phosphate adenylyltransferase: glgC (VANGNB10_cII0679), glgC-1 (VANGNB10_cI1086).
4) ADP-glucose => Amylose. ADP-glucose + Amylose <=> ADP + Amylose (R02421, EC 2.4.1.21). Catalysed by starch synthase: glgA (VANGNB10_cI1087).
5) Amylose <=> Starch (R02110, EC 2.4.1.18). Catalysed by 1,4-alpha-glucan branching enzyme: glgB (VANGNB10_cII0976c).

Glycogen degradation, glycogen => glucose-6P (module M00855, complete in this genome)
1) Starch => D-Glucose 1-phosphate. Starch + Orthophosphate <=> Amylose + D-Glucose 1-phosphate (R02111, EC 2.4.1.1). Catalysed by glycogen phosphorylase: malP (VANGNB10_cII0978c); 4-alpha-glucanotransferase: malQ (VANGNB10_cII0977c); pullulanase: VANGNB10_cI1500c.
2) D-Glucose 1-phosphate <=> D-Glucose 6-phosphate (R08639, EC 5.4.2.2). Catalysed by phosphoglucomutase: pgm (VANGNB10_cI1905c).

Further reactions
* Starch => Maltodextrin. Starch + n H2O <=> (n+1) Maltodextrin (R11261, EC 3.2.1.68). Catalysed by isoamylase: glgX (VANGNB10_cII0123c).
* D-Glucose 1-phosphate => CDP-glucose. CTP + D-Glucose 1-phosphate <=> Diphosphate + CDP-glucose (R00956, EC 2.7.7.33). Catalysed by glucose-1-phosphate cytidylyltransferase: ddhA (VANGNB10_cI2517c).
* D-Glucose 6-phosphate <=> D-Fructose 6-phosphate (R00771, EC 5.3.1.9). Catalysed by glucose-6-phosphate isomerase: pgi (VANGNB10_cI0252).
* alpha,alpha'-Trehalose 6-phosphate => D-Glucose + D-Glucose 6-phosphate. H2O + alpha,alpha'-Trehalose 6-phosphate <=> D-Glucose + D-Glucose 6-phosphate (R00837, EC 3.2.1.93). Catalysed by trehalose-6-phosphate hydrolase: treA (VANGNB10_cI0788).
* alpha,alpha-Trehalose => alpha,alpha'-Trehalose 6-phosphate. alpha,alpha-Trehalose + Protein N(pi)-phospho-L-histidine <=> alpha,alpha'-Trehalose 6-phosphate + Protein histidine (R02780, EC 2.7.1.201). Catalysed by sugar PTS system EIIA component: crr (VANGNB10_cI0839c); trehalose PTS system EIIBC or EIIBCA component: treB (VANGNB10_cI0787).
* Cellobiose => D-Glucose. Cellobiose + H2O <=> 2 D-Glucose (R00306, EC 3.2.1.21). Catalysed by beta-glucosidase: VANGNB10_cII0945c.
* 6-Phospho-beta-D-glucosyl-(1,4)-D-glucose => D-Glucose 6-phosphate + D-Glucose. 6-Phospho-beta-D-glucosyl-(1,4)-D-glucose + H2O <=> D-Glucose + D-Glucose 6-phosphate (R00839, EC 3.2.1.86). Catalysed by 6-phospho-beta-glucosidase: bglA (VANGNB10_cI1374c).
* Cellulose => Cellodextrin. Cellulose + H2O <=> Cellulose + Cellodextrin (R11307, EC 3.2.1.4). Catalysed by endoglucanase: celK? (VANGNB10_cI0898).
* Cellodextrin => Cellobiose + D-Glucose. Cellodextrin + (n-2) H2O <=> (n-2) D-Glucose + Cellobiose (R02887, EC 3.2.1.21). Catalysed by beta-glucosidase: VANGNB10_cII0945c.
* Cellodextrin <=> Cellobiose (R11308, EC 3.2.1.4). Catalysed by endoglucanase: celK?.
* Starch <=> Dextrin + Maltose (R02112, EC 3.2.1.1, 3.2.1.133). Catalysed by alpha-amylase: VANGNB10_cII0783c, malS (VANGNB10_cII0167c); cyclomaltodextrinase / maltogenic alpha-amylase / neopullulanase: VANGNB10_cII0301.
* Maltose => Maltose 6'-phosphate. Protein N(pi)-phospho-L-histidine + Maltose <=> Protein histidine + Maltose 6'-phosphate (R04111, EC 2.7.1.208). Catalysed by sugar PTS system EIIA component: crr.
* Maltose => D-Glucose + Amylose. Amylose + n D-Glucose <=> n Maltose (R05196, EC 2.4.1.25). Catalysed by 4-alpha-glucanotransferase: malQ.
* Dextrin => D-Glucose. Dextrin + H2O <=> D-Glucose + Dextrin (R01791, EC 3.2.1.10). Catalysed by oligo-1,6-glucosidase: VANGNB10_cII0129.
* Cyclomaltodextrin => Maltodextrin. Cyclomaltodextrin + H2O <=> Maltodextrin (R03122, EC 3.2.1.54). Catalysed by cyclomaltodextrinase / maltogenic alpha-amylase / neopullulanase: VANGNB10_cII0301.
* Maltodextrin => Maltose. Maltodextrin + H2O <=> Maltose (R11262, EC 3.2.1.1, 3.2.1.133). Catalysed by alpha-amylase: VANGNB10_cII0783c, malS; cyclomaltodextrinase / maltogenic alpha-amylase / neopullulanase: VANGNB10_cII0301.
* Sucrose => D-Glucose + D-Fructose. Sucrose + H2O <=> D-Fructose + D-Glucose (R00801, EC 3.2.1.10, 3.2.1.26). Catalysed by oligo-1,6-glucosidase: VANGNB10_cII0129; beta-fructofuranosidase: cscA? (VANGNB10_cI1442c).
* D-Fructose => D-Fructose 6-phosphate. ATP + D-Fructose <=> ADP + D-Fructose 6-phosphate (R00760, EC 2.7.1.4). Catalysed by fructokinase: mak (VANGNB10_cI1429), scrK? (VANGNB10_cI1445).
* Sucrose => Sucrose 6-phosphate. Sucrose + Protein N(pi)-phospho-L-histidine <=> Sucrose 6-phosphate + Protein histidine (R00811, EC 2.7.1.211). Catalysed by sucrose PTS system EIIBCA or EIIBC component: VANGNB10_cI1444.
* Sucrose 6-phosphate => D-Fructose + D-Glucose 6-phosphate. Sucrose 6-phosphate + H2O <=> D-Fructose + D-Glucose 6-phosphate (R03921, EC 3.2.1.26). Catalysed by beta-fructofuranosidase: cscA?.
* Isomaltose => D-Glucose. Isomaltose + H2O <=> alpha-D-Glucose + D-Glucose (R01718, EC 3.2.1.10). Catalysed by oligo-1,6-glucosidase: VANGNB10_cII0129.
* beta-D-Glucoside => D-Glucose. beta-D-Glucoside + H2O <=> D-Glucose + ROH (R03527, EC 3.2.1.21). Catalysed by beta-glucosidase: VANGNB10_cII0945c.

Modules complete in this genome
* Glycogen degradation, glycogen => glucose-6P (M00855)
* Glycogen biosynthesis, glucose-1P => glycogen/starch (M00854)
